4-aminobutanoate degradation I

Organism: Quercus suber
Source: CorkoakCyc enzyme list, placed on PMN pathways by enzyme name (computationally predicted pathway/genome database)

Identifier: PWY-6535
Synonyms: γ-amino-butyrate shunt; GABA degradation; 4-aminobutyrate degradation I; 4-aminobutanoic acid degradation I
Pathway class: 4-Aminobutanoate Degradation
Part of: GABA shunt II
Linked pathways: 4-aminobutanoate -> putrescine degradation I -> putrescine degradation II; succinate -> TCA cycle I (prokaryotic)
Evidence in the reference record: experimental

Summary (from the reference record of this pathway):
General Background 4-aminobutanoate (GABA) is the major inhibitory neurotransmitter in the mammalian brain. Recent findings suggest that GABA has a role as a signal molecule in plants as well [PMID 15003233]. In animals and plants GABA is produced by the cytosolic enzyme glutamate decarboxylase. The most common path for GABA degradation involves transamination to succinate semialdehyde, followed by oxidation to succinate. Diiferent variants of both enzymes are known. The amino-group acceptor for the transamination can be either 2-oxoglutarate (e.g. in mammalian brain [PMID 13044808]) or pyruvate (e.g. in the plant Arabidopsis thaliana ler ). Different variants of the second enzyme, succinate semialdehyde dehydrogenase, were shown to possess different cofactor requirement, for either NAD+, NADP+, or NAD(P)+. The action of glutamate decarboxylase, γ-aminobutyrate aminotransferase and succinate semialdehyde dehydrogenase, combined, defines a short pathway known as the "GABA shunt", since it can channel glutamate into the TCA cycle I (prokaryotic), bypassing two steps of that cycle. While there is no evidence for a special role for GABA in bacteria, the capabillity to degrade it exists in many strains. GABA is present in the environment as a product of plant and animal tissue decay, and many bacteria can synthesize GABA as an intermediate in the degradation of putrescine (see putrescine degradation). The first indication for a bacterial pathway for GABA degradation was found in Pseudomonas fluorescens [PMID 13654294, 13654295]. While some organisms, like Pseudomonas fluorescens, can grow on GABA as the sole carbon and nitrogen source, others, such as Bacillus subtilis, can grow on it only as a nitrogen source [PMID 8951816, 12123465]. About This Pathway This variant of the pathway includes a 2-oxoglutarate-dependent 4-aminobutyrate transaminase and an NAD+-dependent dehydrogenase. This combination of enzymes has been documented in bacteria and animals and in some plants. The transaminase found in animals and bacteria utilizes 2-oxoglutarate (e.g. in mammalian brain [PMID 13044808]). While this form of enzyme appears to be a minor form in plants, studies of ripening tomatoes have shown that in this plant 2-oxoglutarate-dependent activity is significantly higher (4200 times) than pyruvate-dependent activity [PMID 18713763]. Regarding the hydrogenase, NAD-specific variant have been studied from many bacteria, fungi, plants and animals [PMID 6995433, 18713763, 3190233].

Reactions in order:
1. 4-aminobutanoate + 2-oxoglutarate => succinate semialdehyde + L-glutamate (EC 2.6.1.19; GABATRANSAM-RXN)
   enzyme: 4-aminobutyrate aminotransferase, encoded by LOC112018694, LOC112021261, LOC112023122, LOC111983070
2. succinate semialdehyde + H2O + NAD+ => succinate + NADH + 2 H+ (EC 1.2.1.24; SUCCINATE-SEMIALDEHYDE-DEHYDROGENASE-RXN)
   enzyme: succinate-semialdehyde dehydrogenase, encoded by LOC112003226, LOC111991281
   enzyme: succinate semialdehyde dehydrogenase (NAD+), encoded by LOC112006734, LOC112007657, LOC112009443

Genes (9): LOC112018694, LOC112021261, LOC112023122, LOC111983070, LOC112003226, LOC111991281, LOC112006734, LOC112007657, LOC112009443
